Phosphatidylethanolamine biosynthesis in Legionella quinlivanii

Class: Phospholipid metabolism. Proteins placed by automatic annotation (unreviewed entries).

Sub-pathway: phosphatidylethanolamine from CDP-diacylglycerol
Step 2 of 2: phosphatidylserine decarboxylase (EC 4.1.1.65). Genes: psd (Lqui_0859, A0A0W0Y5R7)
  a 1,2-diacyl-sn-glycero-3-phospho-L-serine + H(+) = a 1,2-diacyl-sn-glycero-3-phosphoethanolamine + CO2 [RHEA:20828]
